Organism: Arabidopsis thaliana
Source: MapMan bin assignment (Mercator4 X4, Ensembl Plants 39)

Genes assigned to this bin (1):
- RSW3 (Glycosyl hydrolases family 31 protein)

MapMan bin: Protein modification > N-linked glycosylation > complex N-glycan maturation > class-II glucosidase II complex > subunit alpha
Identifier: 18.1.6.2.1
Parent bin: Protein modification > N-linked glycosylation > complex N-glycan maturation > class-II glucosidase II complex
